Organism: Dioscorea dumetorum
Source: MapMan bin assignment (PLAZA 5.0)

Genes assigned to this bin (3):
- DDU182G0004
- DDU745G0010
- DDU059G0285

MapMan bin: Protein homeostasis > protein quality control > ER Quality Control (ERQC) machinery > BiP chaperone system > co-chaperone (ERdj3a)
Identifier: 19.1.1.2.2
Parent bin: Protein homeostasis > protein quality control > ER Quality Control (ERQC) machinery > BiP chaperone system
